Carbapenem biosynthesis - Corynebacterium crudilactis
KEGG pathway ccjz00332
Organism: Corynebacterium crudilactis (Prokaryotes > Bacteria > Actinomycetota > Corynebacterium)
Genes are placed on KEGG's reference pathway by orthology. The organism may not use every step.
Class: Metabolism > Biosynthesis of other secondary metabolites

[Reactions]
L-Glutamate => L-Glutamyl 5-phosphate. ATP + L-Glutamate <=> ADP + L-Glutamyl 5-phosphate (R00239, EC 2.7.2.11). Catalysed by glutamate 5-kinase: ccrud_10475.
L-Glutamyl 5-phosphate => L-Glutamate 5-semialdehyde. L-Glutamate 5-semialdehyde + Orthophosphate + NADP+ <=> L-Glutamyl 5-phosphate + NADPH + H+ (R03313, EC 1.2.1.41). Catalysed by glutamate-5-semialdehyde dehydrogenase: ccrud_10465.
